A KEGG organism pathway
Organism: Hypericibacter adhaerens (Prokaryotes > Bacteria > Alphaproteobacteria > Hypericibacter)
Derived from the reference map by orthology, which does not show that the pathway is active here.

[Reaction sequence 1]
(1) Phosphatidylethanolamine => Phosphatidyl-N-methylethanolamine. S-Adenosyl-L-methionine + Phosphatidylethanolamine <=> S-Adenosyl-L-homocysteine + Phosphatidyl-N-methylethanolamine (R02056, EC 2.1.1.17). Catalysed by phosphatidylethanolamine/phosphatidyl-N-methylethanolamine N-methyltransferase: pmtA (FRZ61_49120).
(2) Phosphatidyl-N-methylethanolamine => Phosphatidyl-N-dimethylethanolamine. S-Adenosyl-L-methionine + Phosphatidyl-N-methylethanolamine <=> S-Adenosyl-L-homocysteine + Phosphatidyl-N-dimethylethanolamine (R03424, EC 2.1.1.71). Catalysed by phosphatidylethanolamine/phosphatidyl-N-methylethanolamine N-methyltransferase: pmtA.
(3) Phosphatidyl-N-dimethylethanolamine => Phosphatidylcholine. S-Adenosyl-L-methionine + Phosphatidyl-N-dimethylethanolamine <=> S-Adenosyl-L-homocysteine + Phosphatidylcholine (R01320, EC 2.1.1.71). Catalysed by phosphatidylethanolamine/phosphatidyl-N-methylethanolamine N-methyltransferase: pmtA.

[Reaction sequence 2]
(1) Phosphatidate => CDP-diacylglycerol. CTP + Phosphatidate <=> Diphosphate + CDP-diacylglycerol (R01799, EC 2.7.7.41). Catalysed by phosphatidate cytidylyltransferase: FRZ61_11080, FRZ61_22660.
(2) CDP-diacylglycerol => Phosphatidylserine. CDP-diacylglycerol + L-Serine <=> CMP + Phosphatidylserine (R01800, EC 2.7.8.8). Catalysed by CDP-diacylglycerol---serine O-phosphatidyltransferase: FRZ61_34190.
(3) Phosphatidylserine => Phosphatidylethanolamine. Phosphatidylserine <=> Phosphatidylethanolamine + CO2 (R02055, EC 4.1.1.65). Catalysed by phosphatidylserine decarboxylase: psd (FRZ61_34200).

[Further reactions]
* 1,2-Diacyl-sn-glycerol => Phosphatidate. ATP + 1,2-Diacyl-sn-glycerol <=> ADP + Phosphatidate (R02240, EC 2.7.1.107). Catalysed by diacylglycerol kinase (ATP): FRZ61_07540.
* Phosphatidylcholine => Choline phosphate + 1,2-Diacyl-sn-glycerol. Phosphatidylcholine + H2O <=> 1,2-Diacyl-sn-glycerol + Choline phosphate (R01312, EC 3.1.4.3). Catalysed by phospholipase C: FRZ61_14990.
* sn-Glycero-3-phosphocholine => sn-Glycerol 3-phosphate + Choline. sn-Glycero-3-phosphocholine + H2O <=> Choline + sn-Glycerol 3-phosphate (R01030, EC 3.1.4.46). Catalysed by glycerophosphoryl diester phosphodiesterase: FRZ61_52580.
* sn-Glycerol 3-phosphate <=> Glycerone phosphate. sn-Glycerol 3-phosphate + NAD+ <=> Glycerone phosphate + NADH + H+ (R00842, EC 1.1.1.94). Catalysed by glycerol-3-phosphate dehydrogenase (NAD(P)+): gpsA (FRZ61_51660).
* 1-Acyl-sn-glycerol 3-phosphate => Phosphatidate. Phosphatidate + CoA <=> 1-Acyl-sn-glycerol 3-phosphate + Acyl-CoA (R02241, EC 2.3.1.51). Catalysed by 1-acyl-sn-glycerol-3-phosphate acyltransferase: FRZ61_44450.
* Glycerone phosphate => sn-Glycerol 1-phosphate. sn-Glycerol 1-phosphate + NAD+ <=> Glycerone phosphate + NADH + H+ (R05679, EC 1.1.1.261). Catalysed by glycerol-1-phosphate dehydrogenase [NAD(P)+]: FRZ61_03240, FRZ61_10520, FRZ61_43480, FRZ61_48200.
* Glycerone phosphate => sn-Glycerol 1-phosphate. sn-Glycerol 1-phosphate + NADP+ <=> Glycerone phosphate + NADPH + H+ (R05680, EC 1.1.1.261). Catalysed by glycerol-1-phosphate dehydrogenase [NAD(P)+]: FRZ61_03240, FRZ61_10520, FRZ61_43480, FRZ61_48200.
* sn-Glycerol 3-phosphate <=> Glycerone phosphate. sn-Glycerol 3-phosphate + NADP+ <=> Glycerone phosphate + NADPH + H+ (R00844, EC 1.1.1.94). Catalysed by glycerol-3-phosphate dehydrogenase (NAD(P)+): gpsA.
* sn-Glycerol 3-phosphate <=> Glycerone phosphate. sn-Glycerol 3-phosphate + FAD <=> Glycerone phosphate + FADH2 (R00848, EC 1.1.5.3). Catalysed by glycerol-3-phosphate dehydrogenase: glpD (FRZ61_41620); glycerol-3-phosphate dehydrogenase subunit C: FRZ61_52630.
* sn-Glycerol 3-phosphate => 1-Acyl-sn-glycerol 3-phosphate. Acyl phosphate + sn-Glycerol 3-phosphate <=> 1-Acyl-sn-glycerol 3-phosphate + Orthophosphate (R12241, EC 2.3.1.275). Catalysed by acyl phosphate:glycerol-3-phosphate acyltransferase: plsY (FRZ61_17870), plsY (FRZ61_30380).
* Phosphatidylethanolamine => Ethanolamine phosphate + 1,2-Diacyl-sn-glycerol. Phosphatidylethanolamine + H2O <=> 1,2-Diacyl-sn-glycerol + Ethanolamine phosphate (R02052, EC 3.1.4.3). Catalysed by phospholipase C: FRZ61_14990.
* sn-Glycero-3-phosphoethanolamine => Ethanolamine + sn-Glycerol 3-phosphate. sn-Glycero-3-phosphoethanolamine + H2O <=> Ethanolamine + sn-Glycerol 3-phosphate (R01470, EC 3.1.4.46). Catalysed by glycerophosphoryl diester phosphodiesterase: FRZ61_52580.
* 2-Acyl-sn-glycero-3-phosphoethanolamine => Phosphatidylethanolamine. Acyl-[acyl-carrier protein] + 2-Acyl-sn-glycero-3-phosphoethanolamine <=> Acyl-carrier protein + Phosphatidylethanolamine (R04864, EC 2.3.1.40). Catalysed by acyl-[acyl-carrier-protein]-phospholipid O-acyltransferase / long-chain-fatty-acid--[acyl-carrier-protein] ligase: FRZ61_08960.
* CDP-diacylglycerol => Phosphatidylglycerophosphate. CDP-diacylglycerol + sn-Glycerol 3-phosphate <=> CMP + Phosphatidylglycerophosphate (R01801, EC 2.7.8.5). Catalysed by CDP-diacylglycerol---glycerol-3-phosphate 3-phosphatidyltransferase: FRZ61_09810.
* Phosphatidylglycerol => 1,2-Diacyl-sn-glycerol + 1,2-Diacyl-sn-glycerol. Phosphatidylglycerol + H2O <=> 1,2-Diacyl-sn-glycerol + sn-Glycerol 3-phosphate (R02027, EC 3.1.4.3). Catalysed by phospholipase C: FRZ61_14990.
* CDP-diacylglycerol + Phosphatidylglycerol => Cardiolipin. Phosphatidylglycerol + CDP-diacylglycerol <=> Cardiolipin + CMP (R02030, EC 2.7.8.41). Catalysed by cardiolipin synthase (CMP-forming): FRZ61_30710.
* Phosphatidylglycerol => Cardiolipin. Phosphatidylglycerol + Phosphatidylethanolamine <=> Cardiolipin + Ethanolamine (R11062, EC 2.7.8.-). Catalysed by cardiolipin synthase C: FRZ61_47000.

The pathway described above: Glycerophospholipid metabolism - Hypericibacter adhaerens
KEGG pathway hadh00564
Class: Metabolism > Lipid metabolism

[Modules complete in this genome]
* Phosphatidylcholine (PC) biosynthesis, PE => PC (M00091)
* Phosphatidylethanolamine (PE) biosynthesis, PA => PS => PE (M00093)
